Organism: Persephonella hydrogeniphila. Proteins placed by automatic annotation (unreviewed entries).

Member: lipid IVA 3-deoxy-D-manno-octulosonic acid transferase (EC 2.4.99.12). Genes: SAMN06265182_1308 (A0A285NGA7)
  lipid IVA (E. coli) + CMP-3-deoxy-beta-D-manno-octulosonate = alpha-Kdo-(2->6)-lipid IVA (E. coli) + CMP + H(+) [RHEA:28066]

Pathway: LPS core biosynthesis (bacterial outer membrane biogenesis) in Persephonella hydrogeniphila.
